Organism: Lachancea meyersii CBS 8951. Proteins placed by automatic annotation (unreviewed entries).

Sub-pathway: D-glucuronate from myo-inositol
Step 1 of 1: inositol oxygenase (EC 1.13.99.1). Genes: LAME_0F01024G (A0A1G4JPK2)
  myo-inositol + O2 = D-glucuronate + H2O + H(+) [RHEA:23696]

Pathway: myo-inositol degradation into D-glucuronate (polyol metabolism) in Lachancea meyersii CBS 8951.
